Organism: Actinocatenispora rupis. Proteins placed by automatic annotation (unreviewed entries).

Sub-pathway: N(2)-acetyl-L-ornithine from L-glutamate
Step 1 of 4: amino-acid N-acetyltransferase (EC 2.3.1.1); glutamate N-acetyltransferase (EC 2.3.1.35). Genes: argJ (Aru02nite_20420, A0A8J3IYV0)
  L-glutamate + acetyl-CoA = N-acetyl-L-glutamate + CoA + H(+) [RHEA:24292]
  N(2)-acetyl-L-ornithine + L-glutamate = N-acetyl-L-glutamate + L-ornithine [RHEA:15349]
Step 2 of 4: acetylglutamate kinase (EC 2.7.2.8). Genes: argB (Aru02nite_20430, A0A8J3J6U7)
  N-acetyl-L-glutamate + ATP = N-acetyl-L-glutamyl 5-phosphate + ADP [RHEA:14629]
Step 3 of 4: N-acetyl-gamma-glutamyl-phosphate reductase (EC 1.2.1.38). Genes: argC (Aru02nite_20410, A0A8J3NBX8)
  N-acetyl-L-glutamate 5-semialdehyde + phosphate + NADP(+) = N-acetyl-L-glutamyl 5-phosphate + NADPH + H(+) [RHEA:21588]
Step 4 of 4: acetylornithine transaminase (EC 2.6.1.11). Genes: argD (Aru02nite_20440, A0A8J3J2Z7)
  N(2)-acetyl-L-ornithine + 2-oxoglutarate = N-acetyl-L-glutamate 5-semialdehyde + L-glutamate [RHEA:18049]

Sub-pathway: carbamoyl phosphate from bicarbonate
Step 1 of 1: carbamoyl-phosphate synthase (glutamine-hydrolyzing) (EC 6.3.5.5). Genes: carA (Aru02nite_34080, A0A8J3J9F3)
  hydrogencarbonate + L-glutamine + 2 ATP + H2O = carbamoyl phosphate + L-glutamate + 2 ADP + phosphate + 2 H(+) [RHEA:18633]
  L-glutamine + H2O = L-glutamate + NH4(+) [RHEA:15889]
Step 1 of 1: carbamoyl-phosphate synthase (glutamine-hydrolyzing) (EC 6.3.5.5); carbamoyl-phosphate synthase (ammonia) (EC 6.3.4.16). Genes: carB (Aru02nite_34090, A0A8J3J5K1)
  hydrogencarbonate + L-glutamine + 2 ATP + H2O = carbamoyl phosphate + L-glutamate + 2 ADP + phosphate + 2 H(+) [RHEA:18633]
  hydrogencarbonate + NH4(+) + 2 ATP = carbamoyl phosphate + 2 ADP + phosphate + 2 H(+) [RHEA:18029]

Sub-pathway: L-arginine from L-ornithine and carbamoyl phosphate
Step 2 of 3: argininosuccinate synthase (EC 6.3.4.5). Genes: argG (Aru02nite_07130, A0A8J3NBY9)
  L-citrulline + L-aspartate + ATP = 2-(N(omega)-L-arginino)succinate + AMP + diphosphate + H(+) [RHEA:10932]
Step 3 of 3: argininosuccinate lyase (EC 4.3.2.1). Genes: argH (Aru02nite_20470, A0A8J3J859)
  2-(N(omega)-L-arginino)succinate = fumarate + L-arginine [RHEA:24020]

Not placed at a step:
Other members. Genes: argR (Aru02nite_20460, A0A8J3J6M0)

Pathway: L-arginine biosynthesis (amino-acid biosynthesis) in Actinocatenispora rupis.
